Organism: Solanum tuberosum
Source: MapMan bin assignment (Mercator4 v7, UniTato)

Genes assigned to this bin (2):
- Soltu.DM.06G016960
- Soltu.DM.11G009490

MapMan bin: 7 > 9 > 5 > 2
Identifier: 7.9.5.2
Parent bin: 7 > 9 > 5
